Two-component system - Lactobacillus jensenii
KEGG pathway lje02020
Organism: Lactobacillus jensenii (Prokaryotes > Bacteria > Bacilli > Lactobacillus)
Genes are placed on KEGG's reference pathway by orthology. The organism may not use every step.
Class: Environmental Information Processing > Signal transduction

## Interactions and regulation (reference wiring, genes placed by orthology)
Key: -> activation, -| inhibition, => induced expression, =| repressed expression, --- binding, -+- dissociation, ..> indirect effect, -/- lost interaction, ... state change.
BUE77_06350 [desK] -> BUE77_06345 [desR] (phosphorylation)
BUE77_00530 [vicK] -> BUE77_00535 [vicR] (phosphorylation)
BUE77_06365 [arlS] -> BUE77_06370 [arlR] (phosphorylation)

## Genes
BUE77_02710: transcriptional regulator [K07658]
BUE77_02715: phosphate ABC transporter substrate-binding protein [K02040]
BUE77_00510: serine protease [K04771; EC 3.4.21.107]
BUE77_00530: cell wall metabolism sensor histidine kinase WalK [K07652; EC 2.7.13.3]
BUE77_00535: DNA-binding response regulator [K07668]
BUE77_00815: chromosomal replication initiation protein DnaA [K02313]
BUE77_01010: D-alanine--poly(phosphoribitol) ligase subunit 1 [K03367; EC 6.1.1.13]
BUE77_01015: D-alanyl-lipoteichoic acid biosynthesis protein DltB [K03739]
BUE77_01020: D-alanine--poly(phosphoribitol) ligase subunit 2 [K14188; EC 6.1.1.13]
BUE77_01025: D-alanyl-lipoteichoic acid biosynthesis protein DltD [K03740]
BUE77_06365: two-component sensor histidine kinase [K18940; EC 2.7.13.3]
BUE77_06370: DNA-binding response regulator [K18941]
BUE77_04215: [citrate (pro-3S)-lyase] ligase [K01910; EC 6.2.1.22]
BUE77_04220: citrate lyase acyl carrier protein [K01646]
BUE77_04225: citrate (pro-3S)-lyase subunit beta [K01644; EC 4.1.3.34]
BUE77_04230: citrate lyase subunit alpha [K01643; EC 2.8.3.10]
BUE77_04190: holo-ACP synthase CitX [K05964; EC 2.7.7.61]
BUE77_04235: triphosphoribosyl-dephospho-CoA synthase [K05966; EC 2.4.2.52]
BUE77_06350: two-component sensor histidine kinase [K07778; EC 2.7.13.3]
BUE77_06345: DNA-binding response regulator [K07693]
BUE77_06250: type I glutamate--ammonia ligase [K01915; EC 6.3.1.2]
BUE77_02950: 3-ketoacyl-CoA thiolase [K00626; EC 2.3.1.9]
BUE77_06905: two-component system response regulator [K07719]
BUE77_02540: cytochrome ubiquinol oxidase subunit I [K00425; EC 7.1.1.7]
BUE77_02545: cytochrome d ubiquinol oxidase subunit II [K00426; EC 7.1.1.7]
BUE77_03450: low molecular weight phosphatase family protein [K25307; EC 3.1.3.48]
BUE77_02900: UDP-N-acetylglucosamine 2-epimerase [K01791; EC 5.1.3.14]
